Biotin biosynthesis in Melittangium boletus DSM 14713

Class: Cofactor biosynthesis. Proteins placed by automatic annotation (unreviewed entries).

Sub-pathway: 7,8-diaminononanoate from 8-amino-7-oxononanoate (SAM route)
Step 1 of 1: adenosylmethionine--8-amino-7-oxononanoate transaminase (EC 2.6.1.62). Genes: bioA (MEBOL_003759, A0A250IEP2)
  (8S)-8-amino-7-oxononanoate + S-adenosyl-L-methionine = S-adenosyl-4-methylsulfanyl-2-oxobutanoate + (7R,8S)-7,8-diammoniononanoate [RHEA:16861]

Sub-pathway: biotin from 7,8-diaminononanoate
Step 1 of 2: dethiobiotin synthase (EC 6.3.3.3). Genes: bioD (MEBOL_004717, A0A250IHN3)
  (7R,8S)-7,8-diammoniononanoate + CO2 + ATP = (4R,5S)-dethiobiotin + ADP + phosphate + 3 H(+) [RHEA:15805]
Step 2 of 2: biotin synthase (EC 2.8.1.6). Genes: bioB (MEBOL_004711, A0A250IHG1)
  (4R,5S)-dethiobiotin + (sulfur carrier)-SH + 2 reduced [2Fe-2S]-[ferredoxin] + 2 S-adenosyl-L-methionine = (sulfur carrier)-H + biotin + 2 5'-deoxyadenosine + 2 L-methionine + 2 oxidized [2Fe-2S]-[ferredoxin] [RHEA:22060]

Not placed at a step:
Member: 8-amino-7-oxononanoate synthase (EC 2.3.1.47). Genes: MEBOL_004716 (A0A250IHG2)
  6-carboxyhexanoyl-[ACP] + L-alanine + H(+) = (8S)-8-amino-7-oxononanoate + holo-[ACP] + CO2 [RHEA:42288]
